EMBL GEMs Tenacibaculum mesophilum DSM 13764: Glutamate metabolism
Organism: Tenacibaculum mesophilum DSM 13764
5 reactions and 8 genes.
The model file names no subsystems; reactions are grouped by the subsystem or pathway that their identifiers have in BiGG, VMH, KEGG or MetaCyc, so a group may be only a fragment of its pathway.

- L-Glutamine + H2O -> L-Glutamate + Ammonium in the periplasm. Glutaminase (EC 6.3.5.5), encoded by F9Y86_RS09585 [WP_073182090_1].
- ATP + L-Glutamate + Ammonium -> ADP + L-Glutamine + H+ + Phosphate in the cytosol. Glutamine synthetase (EC 6.3.1.2), encoded by F9Y86_RS11550 [WP_073181554_1] or F9Y86_RS11545 [WP_073181556_1].
- L-Glutamine + H2O -> L-Glutamate + Ammonium in the cytosol. Glutaminase (EC 6.3.5.5), encoded by F9Y86_RS06245 [WP_073182533_1] or pabB [WP_073182567_1].
- L-Glutamate + H2O + Nicotinamide adenine dinucleotide -> 2-Oxoglutarate + H+ + Nicotinamide adenine dinucleotide - reduced + Ammonium in the cytosol. Glutamate dehydrogenase  NAD (EC 1.4.1.4), encoded by gdhA [WP_047788213_1] or F9Y86_RS04415 [WP_047790200_1].
- L-Glutamate + H2O + Nicotinamide adenine dinucleotide phosphate <-> 2-Oxoglutarate + H+ + Nicotinamide adenine dinucleotide phosphate - reduced + Ammonium in the cytosol. Glutamate dehydrogenase (NADP) (EC 1.4.1.4), encoded by gdhA [WP_047788213_1] or F9Y86_RS04745 [WP_073184739_1].

Genes: F9Y86_RS11550, F9Y86_RS11545, gdhA, F9Y86_RS04415, F9Y86_RS04745, F9Y86_RS06245, pabB, F9Y86_RS09585